# Nutrient uptake > metal homeostasis > copper > uptake transport > copper chaperone (CCH)

Organism: Dioscorea dumetorum
Source: MapMan bin assignment (PLAZA 5.0)

Genes assigned to this bin (1):
- DDU469G0129

Identifier: 25.4.3.2.2
Parent bin: Nutrient uptake > metal homeostasis > copper > uptake transport
